Glycolysis in Sphingobacterium zhuxiongii

Class: Carbohydrate degradation. Proteins placed by automatic annotation (unreviewed entries).

Sub-pathway: D-glyceraldehyde 3-phosphate and glycerone phosphate from D-glucose
Step 2 of 4: glucose-6-phosphate isomerase (EC 5.3.1.9). Genes: pgi (GFH32_17340, A0A5Q0QFA0)
  alpha-D-glucose 6-phosphate = beta-D-fructose 6-phosphate [RHEA:11816]
Step 3 of 4: 6-phosphofructokinase (EC 2.7.1.11). Genes: pfkA (GFH32_01375, A0A5Q0Q4S2), pfkA (GFH32_05310, A0A5Q0QE14)
  beta-D-fructose 6-phosphate + ATP = beta-D-fructose 1,6-bisphosphate + ADP + H(+) [RHEA:16109]
Step 4 of 4: fructose-bisphosphate aldolase (EC 4.1.2.13). Genes: fbaA (GFH32_06960, A0A5Q0Q7N7)
  beta-D-fructose 1,6-bisphosphate = D-glyceraldehyde 3-phosphate + dihydroxyacetone phosphate [RHEA:14729]

Sub-pathway: D-glyceraldehyde 3-phosphate from glycerone phosphate
Step 1 of 1: triose-phosphate isomerase (EC 5.3.1.1). Genes: tpiA (GFH32_09400, A0A5Q0QAR2)
  D-glyceraldehyde 3-phosphate = dihydroxyacetone phosphate [RHEA:18585]

Sub-pathway: pyruvate from D-glyceraldehyde 3-phosphate
Step 2 of 5: phosphoglycerate kinase (EC 2.7.2.3). Genes: pgk (GFH32_04645, A0A5Q0QDP3)
  (2R)-3-phosphoglycerate + ATP = (2R)-3-phospho-glyceroyl phosphate + ADP [RHEA:14801]
Step 3 of 5: phosphoglycerate mutase (2,3-diphosphoglycerate-dependent) (EC 5.4.2.11); phosphoglycerate mutase (2,3-diphosphoglycerate-independent) (EC 5.4.2.12). Genes: gpmI (GFH32_06530, A0A5Q0QEM2)
  (2R)-2-phosphoglycerate = (2R)-3-phosphoglycerate [RHEA:15901]
Step 4 of 5: phosphopyruvate hydratase (EC 4.2.1.11). Genes: eno (GFH32_13375, A0A5Q0QGX7)
  (2R)-2-phosphoglycerate = phosphoenolpyruvate + H2O [RHEA:10164]
Step 5 of 5: pyruvate kinase (EC 2.7.1.40). Genes: pyk (GFH32_15365, A0A5Q0QI78)
  pyruvate + ATP = phosphoenolpyruvate + ADP + H(+) [RHEA:18157]
